# Mia
Organism: Mus musculus (translated from human by orthology)
Evidence: text mining, prediction, high-throughput screens or automatic expansion of pathway diagrams; not curated as such by hand
Identifier: Q61865
Protein name: Melanoma-derived growth regulatory protein

Text-mined or predicted regulation:
- Cebpa (CCAAT/enhancer-binding protein alpha) represses transcription of Mia [GEREDB; PMID 16250001, 18438857]
- Dlx4 (Homeobox protein DLX-4) induces transcription of Mia [ExTRI; PMID 12384563]
- Sp1 induces transcription of Mia [ExTRI; PMID 22564704]
- Transcription factors without a cited paper, each regulates transcription of Mia: Cebpb, Cebpd [RegNetwork, TRED, DoRothEA confidence D]; Rfx5 [ENCODE-proximal, ReMap, DoRothEA confidence D]